Organism: Novipirellula galeiformis. Proteins placed by automatic annotation (unreviewed entries).

Member: beta-ketoacyl-[acyl-carrier-protein] synthase III (EC 2.3.1.180). Genes: fabH_1 (Pla52o_00950, A0A5C6CP68)
  malonyl-[ACP] + acetyl-CoA + H(+) = 3-oxobutanoyl-[ACP] + CO2 + CoA [RHEA:12080]
Member: 3-oxoacyl-[acyl-carrier-protein] reductase (EC 1.1.1.100). Genes: fabG_1 (Pla52o_05810, A0A5C6CQV5)
  a (3R)-hydroxyacyl-[ACP] + NADP(+) = a 3-oxoacyl-[ACP] + NADPH + H(+) [RHEA:17397]
Member: beta-ketoacyl-[acyl-carrier-protein] synthase I (EC 2.3.1.41); beta-ketoacyl-[acyl-carrier-protein] synthase II (EC 2.3.1.179). Genes: fabF_3 (Pla52o_31690, A0A5C6CFC1), fabF_1 (Pla52o_05790, A0A5C6CUK0)
  a fatty acyl-[ACP] + malonyl-[ACP] + H(+) = a 3-oxoacyl-[ACP] + holo-[ACP] + CO2 [RHEA:22836]
  (9Z)-hexadecenoyl-[ACP] + malonyl-[ACP] + H(+) = 3-oxo-(11Z)-octadecenoyl-[ACP] + holo-[ACP] + CO2 [RHEA:55040]
Other members. Genes: acpP_2 (Pla52o_31670, A0A5C6CHB0), accB (Pla52o_19840, A0A5C6CL72), acpP_1 (Pla52o_05800, A0A5C6CT62)

Pathway: fatty acid biosynthesis (lipid metabolism) in Novipirellula galeiformis.
